Organism: Subtercola endophyticus AK-R2A1-2, genome GCF_021044565.1 (Actinomycetota); 19 of 21 orthologous groups of one pathway present.

- RpsA, Ribosomal protein S1 (COG0539): LQ955_RS06140 (WP_231027298.1, 484 aa)
- RpsB, Ribosomal protein S2 (COG0052): LQ955_RS09720 (WP_231027952.1, 336 aa)
- RpsC, Ribosomal protein S3 (COG0092): LQ955_RS00510 (WP_231026306.1, 266 aa)
- RpsD, Ribosomal protein S4 or related protein (COG0522): LQ955_RS05875 (WP_231027250.1, 209 aa)
- RpsE, Ribosomal protein S5 (COG0098): LQ955_RS00560 (WP_255713795.1, 221 aa)
- RpsG, Ribosomal protein S7 (COG0049): LQ955_RS00420 (WP_231026292.1, 156 aa)
- RpsH, Ribosomal protein S8 (COG0096): LQ955_RS00545 (WP_231026312.1, 132 aa)
- RpsI, Ribosomal protein S9 (COG0103): LQ955_RS00720 (WP_231026338.1, 161 aa)
- RpsJ, Ribosomal protein S10 (COG0051): LQ955_RS00475 (WP_104242452.1, 102 aa)
- RpsK, Ribosomal protein S11 (COG0100): LQ955_RS00640 (WP_136641125.1, 132 aa)
- RpsL, Ribosomal protein S12 (COG0048): LQ955_RS00415 (WP_104242432.1, 124 aa)
- RpsM, Ribosomal protein S13 (COG0099): LQ955_RS00635 (WP_188675332.1, 124 aa)
- RpsN, Ribosomal protein S14 (COG0199): LQ955_RS16065 (WP_116416349.1, 101 aa)
- RpsO, Ribosomal protein S15P/S13E (COG0184): LQ955_RS05045 (WP_104243121.1, 89 aa), LQ955_RS07985 (WP_231027639.1, 89 aa)
- RpsP, Ribosomal protein S16 (COG0228): LQ955_RS09815 (WP_231027968.1, 143 aa)
- RpsQ, Ribosomal protein S17 (COG0186): LQ955_RS00525 (WP_231026308.1, 101 aa)
- RpsR, Ribosomal protein S18 (COG0238): LQ955_RS15965 (WP_104245567.1, 87 aa)
- RpsS, Ribosomal protein S19 (COG0185): LQ955_RS00500 (WP_104242462.1, 93 aa)
- RpsT, Ribosomal protein S20 (COG0268): LQ955_RS08475 (WP_231027726.1, 86 aa)
Not found in this genome: RpsF (COG0360), RpsU (COG0828)

Pathway or system: Ribosome 30S subunit.
